Serine biosynthesis in Tannerella forsythia 92A2

Genome GCF_000238215.1 (Bacteroidota); 4 of 4 orthologous groups present.

- SerA, Phosphoglycerate dehydrogenase (COG0111; EC 1.1.1.95): BFO_RS00890 (WP_014223666.1, 306 aa), BFO_RS02000 (WP_014223900.1, 392 aa)
- SerC, Phosphoserine aminotransferase (COG1932; EC 2.6.1.52): BFO_RS00880 (WP_041590523.1, 356 aa)
- SerB, Phosphoserine phosphatase (COG0560; EC 3.1.3.3): BFO_RS04000 (WP_014224337.1, 197 aa)
- GlyA, Glycine/serine hydroxymethyltransferase (COG0112; EC 2.1.2.1): BFO_RS08370 (WP_014225257.1, 426 aa)
